A KEGG organism pathway
Organism: Ceratosolen solmsi marchali (fig wasp) (Eukaryotes > Animals > Insects > Hymenoptera)
Genes are placed on KEGG's reference pathway by orthology. The organism may not use every step.

[Reactions]
2-Oxo-3-hydroxy-4-phosphobutanoate <=> O-Phospho-4-hydroxy-L-threonine. O-Phospho-4-hydroxy-L-threonine + 2-Oxoglutarate <=> 2-Oxo-3-hydroxy-4-phosphobutanoate + L-Glutamate (R05085, EC 2.6.1.52). Catalysed by phosphoserine aminotransferase: 105360973.
Pyridoxine phosphate => Pyridoxal phosphate. Pyridoxine phosphate + Oxygen <=> Hydrogen peroxide + Pyridoxal phosphate (R00278, EC 1.4.3.5). Catalysed by pyridoxamine 5'-phosphate oxidase: 105360219, 105367911.
Pyridoxal => Pyridoxal phosphate. ATP + Pyridoxal <=> ADP + Pyridoxal phosphate (R00174, EC 2.7.1.35). Catalysed by pyridoxine kinase: Pdxk (105362861).
Pyridoxine <=> Pyridoxal. Pyridoxine + Oxygen <=> Pyridoxal + Hydrogen peroxide (R01711, EC 1.4.3.5). Catalysed by pyridoxamine 5'-phosphate oxidase: 105360219, 105367911.
Pyridoxine => Pyridoxine phosphate. ATP + Pyridoxine <=> ADP + Pyridoxine phosphate (R01909, EC 2.7.1.35). Catalysed by pyridoxine kinase: Pdxk.
Pyridoxamine phosphate => Pyridoxal phosphate. Pyridoxamine phosphate + H2O + Oxygen <=> Pyridoxal phosphate + Ammonia + Hydrogen peroxide (R00277, EC 1.4.3.5). Catalysed by pyridoxamine 5'-phosphate oxidase: 105360219, 105367911.
Pyridoxamine <=> Pyridoxal. Pyridoxamine + H2O + Oxygen <=> Pyridoxal + Ammonia + Hydrogen peroxide (R01710, EC 1.4.3.5). Catalysed by pyridoxamine 5'-phosphate oxidase: 105360219, 105367911.
Pyridoxamine => Pyridoxamine phosphate. ATP + Pyridoxamine <=> ADP + Pyridoxamine phosphate (R02493, EC 2.7.1.35). Catalysed by pyridoxine kinase: Pdxk.

The pathway described above: Vitamin B6 metabolism - Ceratosolen solmsi marchali (fig wasp)
KEGG pathway csol00750
Class: Metabolism > Metabolism of cofactors and vitamins
